Oxidative phosphorylation in Mycolicibacterium helvum

Class: Energy metabolism. Proteins placed by automatic annotation (unreviewed entries).

Member: cytochrome-c oxidase (EC 7.1.1.9). Genes: ctaD (MHEL_41800, A0A7I7T9H7), MHEL_47880 (A0A7I7TDW7)
  4 Fe(II)-[cytochrome c] + O2 + 8 H(+)(in) = 4 Fe(III)-[cytochrome c] + 2 H2O + 4 H(+)(out) [RHEA:11436]
